# Protein biosynthesis > translation elongation > eEF2 mRNA-translocation factor activity > regulatory eEF2 diphthamide-modification > diphthine amidation accessory protein (DPH7)

Organism: Petunia axillaris
Source: MapMan bin assignment (PLAZA 5.0)

Genes assigned to this bin (3):
- Peaxi162Scf00075g00159
- Peaxi162Scf00141g00210
- Peaxi162Scf00141g10027

Identifier: 17.5.2.2.7
Parent bin: Protein biosynthesis > translation elongation > eEF2 mRNA-translocation factor activity > regulatory eEF2 diphthamide-modification
